MapMan bin: Nutrient uptake > metal homeostasis > copper > regulation > bHLH-Ib-class iron/copper homeostasis regulator
Species: Aquilegia oxysepala
Database: MapMan bin assignment (PLAZA 5.0)
Identifier: 25.4.3.1.3
Parent bin: Nutrient uptake > metal homeostasis > copper > regulation

Genes assigned to this bin (3):
- Aqoxy2G00372
- Aqoxy2G00373
- Aqoxy4G00497
